L-serine biosynthesis in Nicotiana attenuata

Class: Amino-acid biosynthesis. Proteins placed by automatic annotation (unreviewed entries).

Sub-pathway: L-serine from 3-phospho-D-glycerate
Step 1 of 3: phosphoglycerate dehydrogenase (EC 1.1.1.95). Genes: PGDH1_0 (A4A49_65143, A0A1J6J5Z1), PGDH2_2 (A4A49_41183, A0A1J6JQZ2), PGDH1_2 (A4A49_31750, A0A314KKY7)
  (2R)-3-phosphoglycerate + NAD(+) = 3-phosphooxypyruvate + NADH + H(+) [RHEA:12641]
Step 2 of 3: phosphoserine transaminase (EC 2.6.1.52). Genes: PSAT1 (A4A49_29444, A0A1J6KGF5)
  O-phospho-L-serine + 2-oxoglutarate = 3-phosphooxypyruvate + L-glutamate [RHEA:14329]
  4-(phosphooxy)-L-threonine + 2-oxoglutarate = (R)-3-hydroxy-2-oxo-4-phosphooxybutanoate + L-glutamate [RHEA:16573]

Not placed at a step:
Other members. Genes: PSP (A4A49_04456, A0A314LBG6)
